Riboflavin/FAD biosynthesis in Jeongeupia USM3

Genome GCF_001808185.1 (Betaproteobacteria); 7 of 12 orthologous groups present.

- ribA, GTP cyclohydrolase II (COG0807; EC 3.5.4.25): BJP62_RS00805 (WP_070525564.1, 363 aa), BJP62_RS06755 (WP_070528142.1, 205 aa)
  GTP + 4 H2O = 2,5-diamino-6-hydroxy-4-(5-phosphoribosylamino)-pyrimidine + formate + 2 phosphate + 3 H(+)
- RibD1, Diaminohydroxyphosphoribosylaminopyrimidine deaminase (COG0117; EC 3.5.4.26): BJP62_RS00790 (WP_205700996.1, 357 aa)
  2,5-diamino-6-hydroxy-4-(5-phosphoribosylamino)-pyrimidine + H2O + H(+) = 5-amino-6-(5-phospho-D-ribosylamino)uracil + NH4(+)
- RibD2, 5-amino-6-(5-phosphoribosylamino)uracil reductase (COG1985; EC 1.1.1.193): BJP62_RS00790 (WP_205700996.1, 357 aa)
  5-amino-6-(5-phospho-D-ribitylamino)uracil + NADP(+) = 5-amino-6-(5-phospho-D-ribosylamino)uracil + NADPH + H(+)
- RibB, 3,4-dihydroxy-2-butanone 4-phosphate synthase (COG0108; EC 4.1.99.12): BJP62_RS00805 (WP_070525564.1, 363 aa), BJP62_RS08460 (WP_070528897.1, 220 aa)
  D-ribulose 5-phosphate = (2S)-2-hydroxy-3-oxobutyl phosphate + formate + H(+)
- RibE, 6,7-dimethyl-8-ribityllumazine synthase (COG0054; EC 2.5.1.78): BJP62_RS00810 (WP_070525566.1, 157 aa)
  (2S)-2-hydroxy-3-oxobutyl phosphate + 5-amino-6-(D-ribitylamino)uracil = 6,7-dimethyl-8-(1-D-ribityl)lumazine + phosphate + 2 H2O + H(+)
- RibC, Riboflavin synthase (COG0307; EC 2.5.1.9): BJP62_RS00800 (WP_070525561.1, 203 aa)
  2 6,7-dimethyl-8-(1-D-ribityl)lumazine + H(+) = 5-amino-6-(D-ribitylamino)uracil + riboflavin
- RibF1, FAD synthase (COG0196; EC 2.7.7.2): BJP62_RS02275 (WP_070532185.1, 312 aa)
  FMN + ATP + H(+) = FAD + diphosphate
Not found in this genome: gch3 (COG2429), ArfB (COG1402), RibCA (COG1731), RifK (COG1339), RibL (COG0615)
